L-histidine biosynthesis in Allostigmatella erecta

Class: Amino-acid biosynthesis. Proteins placed by automatic annotation (unreviewed entries).

Sub-pathway: L-histidine from 5-phospho-alpha-D-ribose 1-diphosphate
Step 1 of 9: ATP phosphoribosyltransferase (EC 2.4.2.17). Genes: hisG (SAMN05443639_101107, A0A1H9YYD6)
  1-(5-phospho-beta-D-ribosyl)-ATP + diphosphate = 5-phospho-alpha-D-ribose 1-diphosphate + ATP [RHEA:18473]
Step 3 of 9: phosphoribosyl-AMP cyclohydrolase (EC 3.5.4.19); phosphoribosyl-ATP diphosphatase (EC 3.6.1.31). Genes: hisI (SAMN05443639_101114, A0A1H9Z0E2)
  1-(5-phospho-beta-D-ribosyl)-5'-AMP + H2O = 1-(5-phospho-beta-D-ribosyl)-5-[(5-phospho-beta-D-ribosylamino)methylideneamino]imidazole-4-carboxamide [RHEA:20049]
  1-(5-phospho-beta-D-ribosyl)-ATP + H2O = 1-(5-phospho-beta-D-ribosyl)-5'-AMP + diphosphate + H(+) [RHEA:22828]
Step 4 of 9: 1-(5-phosphoribosyl)-5-[(5-phosphoribosylamino)methylideneamino]imidazole-4-carboxamide isomerase (EC 5.3.1.16). Genes: hisA (SAMN05443639_101111, A0A1H9YYP7)
  1-(5-phospho-beta-D-ribosyl)-5-[(5-phospho-beta-D-ribosylamino)methylideneamino]imidazole-4-carboxamide = 5-[(5-phospho-1-deoxy-D-ribulos-1-ylimino)methylamino]-1-(5-phospho-beta-D-ribosyl)imidazole-4-carboxamide [RHEA:15469]
Step 5 of 9: imidazole glycerol-phosphate synthase (EC 4.3.2.10). Genes: hisF (SAMN05443639_101113, A0A1H9YZ75)
  5-[(5-phospho-1-deoxy-D-ribulos-1-ylimino)methylamino]-1-(5-phospho-beta-D-ribosyl)imidazole-4-carboxamide + L-glutamine = D-erythro-1-(imidazol-4-yl)glycerol 3-phosphate + 5-amino-1-(5-phospho-beta-D-ribosyl)imidazole-4-carboxamide + L-glutamate + H(+) [RHEA:24793]
Step 5 of 9: imidazole glycerol-phosphate synthase (EC 4.3.2.10); glutaminase (EC 3.5.1.2). Genes: hisH (SAMN05443639_101110, A0A1H9YYL0)
  5-[(5-phospho-1-deoxy-D-ribulos-1-ylimino)methylamino]-1-(5-phospho-beta-D-ribosyl)imidazole-4-carboxamide + L-glutamine = D-erythro-1-(imidazol-4-yl)glycerol 3-phosphate + 5-amino-1-(5-phospho-beta-D-ribosyl)imidazole-4-carboxamide + L-glutamate + H(+) [RHEA:24793]
  L-glutamine + H2O = L-glutamate + NH4(+) [RHEA:15889]
Step 7 of 9: histidinol-phosphate transaminase (EC 2.6.1.9). Genes: hisC (SAMN05443639_11475, A0A1I0KV40)
  L-histidinol phosphate + 2-oxoglutarate = 3-(imidazol-4-yl)-2-oxopropyl phosphate + L-glutamate [RHEA:23744]
Step 8 of 9: histidinol-phosphatase (EC 3.1.3.15). Genes: SAMN05443639_103589 (A0A1I0FWC6)
  L-histidinol phosphate + H2O = L-histidinol + phosphate [RHEA:14465]
Step 9 of 9: histidinol dehydrogenase (EC 1.1.1.23). Genes: hisD (SAMN05443639_101108, A0A1H9YYF4)
  L-histidinol + 2 NAD(+) + H2O = L-histidine + 2 NADH + 3 H(+) [RHEA:20641]

Not placed at a step:
Other members. Genes: SAMN05443639_101112 (A0A1H9YZ36)
